One subsystem of AGORA2 Peptoniphilus indolicus ATCC 29427, a genome-scale metabolic model of Peptoniphilus indolicus ATCC 29427, version 2.01: 16 reactions and 4 genes.
Reactions are grouped by the subsystem they have in other AGORA2 strains.

1. 2-hydroxyglutarate dehydrogenase, EC 1.1.99.2
   2-Oxoglutarate + H+ + NADH <=> 2-hydroxyglutarate + NAD+  (cytoplasm)

2. (E)-Glutaconate CoA-transferase (2-hydroxyglutarate), EC 2.8.3.12
   2-hydroxyglutarate + Acetyl-CoA + H+ <=> 2-hydroxyglutaryl-CoA + Acetate  (cytoplasm)

3. 2-hydroxyglutaryl-CoA dehydratase
   2-hydroxyglutaryl-CoA => Glutaconoyl-CoA + H2O  (cytoplasm)

4. Glutaconyl-CoA decarboxylase, EC 4.1.1.70
   Glutaconoyl-CoA [cytoplasm] + Sodium [cytoplasm] => crotonoyl-CoA(4-) [cytoplasm] + CO2 [cytoplasm] + Sodium [extracellular]

5. Vinylacetyl-CoA delta3-delta2-isomerase, EC 5.3.3.3
   3-Butenoyl-CoA <=> crotonoyl-CoA(4-)  (cytoplasm)
   Genes: g.28898.CDS.1428

6. acyl-CoA dehydrogenase (butanoyl-CoA), EC 1.3.8.1
   crotonoyl-CoA(4-) + H+ + NADH <=> Butanoyl-CoA + NAD+  (cytoplasm)

7. Butyryl-CoA:acetate CoA-transferase, EC 2.8.3.8
   Acetate + Butanoyl-CoA => Acetyl-CoA + Butyrate  (cytoplasm)

8. Acetyl-CoA:acetoacetyl-CoA transferase, reversible, EC 2.8.3.8
   Acetoacetyl-CoA + Acetate <=> Acetoacetate + Acetyl-CoA  (cytoplasm)
   Genes: g.28898.CDS.478 and unknown gene

9. acetyl-CoA: 4-hydroxybutanoate CoA transferase, EC 2.8.3.-
   4-Hydroxybutanoate + Acetyl-CoA <=> 4-Hydroxybutyryl-CoA + Acetate  (cytoplasm)
   Genes: g.28898.CDS.1253

10. 3-hydroxybutyryl-CoA dehydratase, EC 4.2.1.55
   4-Hydroxybutyryl-CoA <=> 3-Butenoyl-CoA + H2O  (cytoplasm)
   Genes: g.28898.CDS.1428

11. (E)-Glutaconate CoA-transferase (glutarate), EC 2.8.3.12
   Acetyl-CoA + Glutarate <=> Acetate + glutaryl-CoA(5-)  (cytoplasm)

12. Glutaryl-CoA dehydrogenase, EC 1.3.99.32
   FAD + glutaryl-CoA(5-) + H+ => FADH2 + Glutaconoyl-CoA  (cytoplasm)

13. Conversion of crotonoyl-CoA to butyryl-CoA by Bcd-Etf complex
   crotonoyl-CoA(4-) + Oxidized ferredoxin + 2 H+ + 2 NADH <=> Butanoyl-CoA + Reduced ferredoxin + 2 NAD+  (cytoplasm)

14. Ferredoxin:NAD oxidoreductase, generating a proton motive force, EC 1.18.1.3
   Reduced ferredoxin [cytoplasm] + NAD+ [cytoplasm] <=> Oxidized ferredoxin [cytoplasm] + H+ [extracellular] + NADH [cytoplasm]

15. acetoacetyl-CoA reductase reversible
   Acetoacetyl-CoA + H+ + NADPH => (S)-3-hydroxybutanoyl-CoA(4-) + NADP+  (cytoplasm)
   Genes: g.28898.CDS.818 or g.28898.CDS.818

16. (S)-3-Hydroxybutanoyl-coa[c] 3-epimerase, EC 5.1.2.3
   (S)-3-hydroxybutanoyl-CoA(4-) <=> (R)-3-hydroxybutanoyl-CoA(4-)  (cytoplasm)

Subsystem: Butanoate metabolism